MapMan bin: RNA processing > RNA homeostasis > mRNA deadenylation-dependent decay > mRNA deadenylation > poly(A)-specific ribonuclease (PARN)
Species: Glycine max
Database: MapMan bin assignment (MapMan store resource 533)
Identifier: 16.4.3.1.1
Parent bin: RNA processing > RNA homeostasis > mRNA deadenylation-dependent decay > mRNA deadenylation

Genes assigned to this bin (2):
- LOC100784997 (poly(A)-specific ribonuclease PARN)
- LOC100808217 (poly(A)-specific ribonuclease PARN)
